MapMan bin: Cell wall organisation > cellulose > cellulose synthase complex (CSC) > CSC assembly > regulatory protein (STELLO)
Species: Oryza sativa ssp. japonica
Database: MapMan bin assignment (PLAZA 5.0)
Identifier: 21.1.1.2.1
Parent bin: Cell wall organisation > cellulose > cellulose synthase complex (CSC) > CSC assembly

Genes assigned to this bin (2):
- LOC4338682 (probable glycosyltransferase STELLO2)
- LOC4344147 (probable glycosyltransferase STELLO1)
